# Protein biosynthesis > organelle machinery > mitochondrial ribosome > large ribosomal subunit proteome > component mtRPL29

Organism: Cenchrus purpureus
Source: MapMan bin assignment (PLAZA 5.0)

Genes assigned to this bin (2):
- GWHGAORA053835
- GWHGAORA017553

Identifier: 17.7.1.1.26
Parent bin: Protein biosynthesis > organelle machinery > mitochondrial ribosome > large ribosomal subunit proteome
